Organism: Secale cereale
Source: MapMan bin assignment (PLAZA 5.0)

Genes assigned to this bin (1):
- GWHGASIY011421

MapMan bin: Cell cycle organisation > organelle division > plastid division > FtsZ prokaryotic-tubulin filaments > component FtsZ1
Identifier: 13.6.1.1.1
Parent bin: Cell cycle organisation > organelle division > plastid division > FtsZ prokaryotic-tubulin filaments
